Organism: Molothrus ater. Proteins placed by automatic annotation (unreviewed entries).

Member: tRNA 4-demethylwyosine synthase (AdoMet-dependent) (EC 4.1.3.44). Genes: Tyw1 (MOLATE_R12214, A0A7L3VY08)
  N(1)-methylguanosine(37) in tRNA(Phe) + pyruvate + S-adenosyl-L-methionine = 4-demethylwyosine(37) in tRNA(Phe) + 5'-deoxyadenosine + L-methionine + CO2 + H2O [RHEA:36347]
Member: tRNA(Phe) 7-[(3-amino-3-carboxypropyl)-4-demethylwyosine(37)-N(4)]-methyltransferase (EC 2.1.1.282). Genes: Tyw3 (MOLATE_R12987, A0A7L3V284)
  4-demethyl-7-[(3S)-3-amino-3-carboxypropyl]wyosine(37) in tRNA(Phe) + S-adenosyl-L-methionine = 7-[(3S)-3-amino-3-carboxypropyl]wyosine(37) in tRNA(Phe) + S-adenosyl-L-homocysteine + H(+) [RHEA:36635]
Member: tRNA(Phe) {7-[3-amino-3-(methoxycarbonyl)propyl]wyosine(37)-N}-methoxycarbonyltransferase (EC 2.3.1.231); tRNA(Phe) [7-(3-amino-3-carboxypropyl)wyosine(37)-O]-methyltransferase (EC 2.1.1.290). Genes: Lcmt2 (MOLATE_R16478, A0A7L3USF6)
  7-[(3S)-(3-amino-3-methoxycarbonyl)propyl]wyosine(37) in tRNA(Phe) + S-adenosyl-L-methionine + CO2 = wybutosine(37) in tRNA(Phe) + S-adenosyl-L-homocysteine + 2 H(+) [RHEA:37119]
  7-[(3S)-3-amino-3-carboxypropyl]wyosine(37) in tRNA(Phe) + S-adenosyl-L-methionine = 7-[(3S)-(3-amino-3-methoxycarbonyl)propyl]wyosine(37) in tRNA(Phe) + S-adenosyl-L-homocysteine [RHEA:36903]

Pathway: wybutosine-tRNA(Phe) biosynthesis (trna modification) in Molothrus ater.
